A KEGG organism pathway
Organism: Bombus terrestris (buff-tailed bumblebee) (Eukaryotes > Animals > Insects > Hymenoptera)
Genes are placed on KEGG's reference pathway by orthology. The organism may not use every step.

Genes
Egfr (100645521): epidermal growth factor receptor isoform X1 [K04361; EC 2.7.10.1]
emp (100648651): scavenger receptor class B member 1 [K13885]
dsb (100647114): scavenger receptor class B member 1 [K13885]
100648884: CD9 antigen [K06508]
Lamp1 (100650854): lysosome-associated membrane glycoprotein 1 [K06528]
100646982: venom dipeptidyl peptidase 4 isoform X1 [K01278; EC 3.4.14.5]
100652050: venom dipeptidyl peptidase 4 isoform X1 [K01278; EC 3.4.14.5]
ALiX (100645628): programmed cell death 6-interacting protein [K12200]
Ist1 (100644127): IST1 homolog [K19476]
Chmp1 (100643320): charged multivesicular body protein 1b [K12197]
shrb (100651541): charged multivesicular body protein 4b [K12194]
100646766: LOW QUALITY PROTEIN: charged multivesicular body protein 7 [K15053]
Vps4 (100648278): vacuolar protein sorting-associated protein 4B [K12196]
100649752: CD63 antigen isoform X1 [K06497]
100649282: CD63 antigen-like [K06497]
100648109: CD63 antigen isoform X2 [K06497]
100649904: CD63 antigen [K06497]
100645224: CD63 antigen [K06497]
TSG101 (100650157): LOW QUALITY PROTEIN: tumor susceptibility gene 101 protein [K12183]

Name of this pathway: Virion - Hepatitis viruses - Bombus terrestris (buff-tailed bumblebee)
KEGG pathway bter03272
Class: Genetic Information Processing > Information processing in viruses
